Pathway: Peptidoglycan biosynthesis - Marinobacterium iners
KEGG pathway mgeo00550
Organism: Marinobacterium iners (Prokaryotes > Bacteria > other Gammaproteobacteria > Marinobacterium)
Projected from a reference pathway through KEGG orthologs, so not all of it need apply to this organism.
Class: Metabolism > Glycan biosynthesis and metabolism

[Reactions]
UDP-N-acetyl-alpha-D-glucosamine => UDP-N-acetyl-3-(1-carboxyvinyl)-D-glucosamine. Phosphoenolpyruvate + UDP-N-acetyl-alpha-D-glucosamine <=> UDP-N-acetyl-3-(1-carboxyvinyl)-D-glucosamine + Orthophosphate (R00660, EC 2.5.1.7). Catalysed by UDP-N-acetylglucosamine 1-carboxyvinyltransferase: murA (CFI10_03400).
UDP-N-acetyl-3-(1-carboxyvinyl)-D-glucosamine => UDP-N-acetylmuramate. UDP-N-acetylmuramate + NAD+ <=> UDP-N-acetyl-3-(1-carboxyvinyl)-D-glucosamine + NADH + H+ (R03191, EC 1.3.1.98). Catalysed by UDP-N-acetylmuramate dehydrogenase: CFI10_08805.
UDP-N-acetylmuramate => UDP-N-acetylmuramoyl-L-alanine. ATP + UDP-N-acetylmuramate + L-Alanine <=> ADP + Orthophosphate + UDP-N-acetylmuramoyl-L-alanine (R03193, EC 6.3.2.8). Catalysed by UDP-N-acetylmuramate--alanine ligase: CFI10_06460.
UDP-N-acetylmuramoyl-L-alanine => UDP-N-acetylmuramoyl-L-alanyl-D-glutamate. ATP + UDP-N-acetylmuramoyl-L-alanine + D-Glutamate <=> ADP + Orthophosphate + UDP-N-acetylmuramoyl-L-alanyl-D-glutamate (R02783, EC 6.3.2.9). Catalysed by UDP-N-acetylmuramoylalanine--D-glutamate ligase: CFI10_06445.
UDP-N-acetylmuramoyl-L-alanyl-gamma-D-glutamyl-L-lysine + D-Alanyl-D-alanine => UDPMurNAc(oyl-L-Ala-D-gamma-Glu-L-Lys-D-Ala-D-Ala). ATP + UDP-N-acetylmuramoyl-L-alanyl-gamma-D-glutamyl-L-lysine + D-Alanyl-D-alanine <=> ADP + Orthophosphate + UDPMurNAc(oyl-L-Ala-D-gamma-Glu-L-Lys-D-Ala-D-Ala) (R04573, EC 6.3.2.10). Catalysed by UDP-N-acetylmuramoyl-tripeptide--D-alanyl-D-alanine ligase: CFI10_06435.
UDPMurNAc(oyl-L-Ala-D-gamma-Glu-L-Lys-D-Ala-D-Ala) + di-trans,poly-cis-Undecaprenyl phosphate => MurAc(oyl-L-Ala-D-gamma-Glu-L-Lys-D-Ala-D-Ala)-diphospho-undecaprenol. UDPMurNAc(oyl-L-Ala-D-gamma-Glu-L-Lys-D-Ala-D-Ala) + di-trans,poly-cis-Undecaprenyl phosphate <=> UMP + MurAc(oyl-L-Ala-D-gamma-Glu-L-Lys-D-Ala-D-Ala)-diphospho-undecaprenol (R05629, EC 2.7.8.13). Catalysed by phospho-N-acetylmuramoyl-pentapeptide-transferase: CFI10_06440.
MurAc(oyl-L-Ala-D-gamma-Glu-L-Lys-D-Ala-D-Ala)-diphospho-undecaprenol => Undecaprenyl-diphospho-N-acetylmuramoyl-(N-acetylglucosamine)-L-alanyl-gamma-D-glutamyl-L-lysyl-D-alanyl-D-alanine. MurAc(oyl-L-Ala-D-gamma-Glu-L-Lys-D-Ala-D-Ala)-diphospho-undecaprenol + UDP-N-acetyl-alpha-D-glucosamine <=> Undecaprenyl-diphospho-N-acetylmuramoyl-(N-acetylglucosamine)-L-alanyl-gamma-D-glutamyl-L-lysyl-D-alanyl-D-alanine + UDP (R05662, EC 2.4.1.227). Catalysed by UDP-N-acetylglucosamine--N-acetylmuramyl-(pentapeptide) pyrophosphoryl-undecaprenol N-acetylglucosamine transferase: murG (CFI10_06455).
UDP-N-acetylmuramoyl-L-alanyl-D-glutamate => UDP-N-acetylmuramoyl-L-alanyl-gamma-D-glutamyl-meso-2,6-diaminopimelate. ATP + UDP-N-acetylmuramoyl-L-alanyl-D-glutamate + meso-2,6-Diaminoheptanedioate <=> ADP + Orthophosphate + UDP-N-acetylmuramoyl-L-alanyl-gamma-D-glutamyl-meso-2,6-diaminopimelate (R02788, EC 6.3.2.13). Catalysed by UDP-N-acetylmuramoyl-L-alanyl-D-glutamate--2,6-diaminopimelate ligase: CFI10_06430.
UDP-N-acetylmuramoyl-L-alanyl-gamma-D-glutamyl-meso-2,6-diaminopimelate + D-Alanyl-D-alanine => UDP-N-acetylmuramoyl-L-alanyl-D-glutamyl-6-carboxy-L-lysyl-D-alanyl-D-alanine. ATP + UDP-N-acetylmuramoyl-L-alanyl-gamma-D-glutamyl-meso-2,6-diaminopimelate + D-Alanyl-D-alanine <=> ADP + Orthophosphate + UDP-N-acetylmuramoyl-L-alanyl-D-glutamyl-6-carboxy-L-lysyl-D-alanyl-D-alanine (R04617, EC 6.3.2.10). Catalysed by UDP-N-acetylmuramoyl-tripeptide--D-alanyl-D-alanine ligase: CFI10_06435.
UDP-N-acetylmuramoyl-L-alanyl-D-glutamyl-6-carboxy-L-lysyl-D-alanyl-D-alanine + di-trans,poly-cis-Undecaprenyl phosphate => Undecaprenyl-diphospho-N-acetylmuramoyl-L-alanyl-D-glutamyl-meso-2,6-diaminopimeloyl-D-alanyl-D-alanine. UDP-N-acetylmuramoyl-L-alanyl-D-glutamyl-6-carboxy-L-lysyl-D-alanyl-D-alanine + di-trans,poly-cis-Undecaprenyl phosphate <=> UMP + Undecaprenyl-diphospho-N-acetylmuramoyl-L-alanyl-D-glutamyl-meso-2,6-diaminopimeloyl-D-alanyl-D-alanine (R05630, EC 2.7.8.13). Catalysed by phospho-N-acetylmuramoyl-pentapeptide-transferase: CFI10_06440.
Undecaprenyl-diphospho-N-acetylmuramoyl-L-alanyl-D-glutamyl-meso-2,6-diaminopimeloyl-D-alanyl-D-alanine => Undecaprenyl-diphospho-N-acetylmuramoyl-(N-acetylglucosamine)-L-alanyl-D-glutamyl-meso-2,6-diaminopimeloyl-D-alanyl-D-alanine. Undecaprenyl-diphospho-N-acetylmuramoyl-L-alanyl-D-glutamyl-meso-2,6-diaminopimeloyl-D-alanyl-D-alanine + UDP-N-acetyl-alpha-D-glucosamine <=> Undecaprenyl-diphospho-N-acetylmuramoyl-(N-acetylglucosamine)-L-alanyl-D-glutamyl-meso-2,6-diaminopimeloyl-D-alanyl-D-alanine + UDP (R05032, EC 2.4.1.227). Catalysed by UDP-N-acetylglucosamine--N-acetylmuramyl-(pentapeptide) pyrophosphoryl-undecaprenol N-acetylglucosamine transferase: murG.
UDP-N-acetyl-3-(1-carboxyvinyl)-D-glucosamine => UDP-N-acetylmuramate. UDP-N-acetylmuramate + NADP+ <=> UDP-N-acetyl-3-(1-carboxyvinyl)-D-glucosamine + NADPH + H+ (R03192, EC 1.3.1.98). Catalysed by UDP-N-acetylmuramate dehydrogenase: CFI10_08805.
D-Alanine <=> D-Alanyl-D-alanine. ATP + 2 D-Alanine <=> ADP + Orthophosphate + D-Alanyl-D-alanine (R01150, EC 6.3.2.4). Catalysed by D-alanine-D-alanine ligase: CFI10_06465.
trans,trans-Farnesyl diphosphate => di-trans,poly-cis-Undecaprenyl diphosphate. trans,trans-Farnesyl diphosphate + 8 Isopentenyl diphosphate <=> di-trans,poly-cis-Undecaprenyl diphosphate + 8 Diphosphate (R06447, EC 2.5.1.31). Catalysed by undecaprenyl diphosphate synthase: uppS (CFI10_15980).
di-trans,poly-cis-Undecaprenyl diphosphate => di-trans,poly-cis-Undecaprenyl phosphate. di-trans,poly-cis-Undecaprenyl diphosphate + H2O <=> di-trans,poly-cis-Undecaprenyl phosphate + Orthophosphate (R05627, EC 3.6.1.27). Catalysed by undecaprenyl-diphosphatase: CFI10_05415; undecaprenyl-diphosphatase: CFI10_18555.

[Other genes on the map]
CFI10_03580: monofunctional biosynthetic peptidoglycan transglycosylase [K03814; EC 2.4.99.28]
CFI10_17205: peptidase [K05366; EC 2.4.99.28, 3.4.16.4]
mrcB (CFI10_16690): penicillin-binding protein 1B [K05365; EC 2.4.99.28, 3.4.16.4]
ftsW (CFI10_06450): putative lipid II flippase FtsW [K03588; EC 2.4.99.28]
CFI10_02120: rod shape-determining protein RodA [K05837; EC 2.4.99.28]
mrdA (CFI10_02115): penicillin-binding protein 2 [K05515; EC 3.4.16.4]
CFI10_06425: cell division protein [K03587; EC 3.4.16.4]
CFI10_02135: serine-type D-Ala-D-Ala carboxypeptidase [K07258; EC 3.4.16.4]
dacB (CFI10_15080): D-alanyl-D-alanine carboxypeptidase/D-alanyl-D-alanine-endopeptidase [K07259; EC 3.4.16.4, 3.4.21.-]
